Coenzyme metabolism > thiamine pyrophosphate biosynthesis > thiazole biosynthesis
Zostera marina, MapMan bin assignment (PLAZA 5.0)

Identifier: 7.2.2
Parent bin: Coenzyme metabolism > thiamine pyrophosphate biosynthesis
Child terms with annotated genes: Coenzyme metabolism > thiamine pyrophosphate biosynthesis > thiazole biosynthesis > biosynthetic protein (Thi4) (2); Coenzyme metabolism > thiamine pyrophosphate biosynthesis > thiazole biosynthesis > hydoxyethylthiazole kinase (2)

Coenzyme metabolism > thiamine pyrophosphate biosynthesis > thiazole biosynthesis > biosynthetic protein (Thi4) (2):
Zosma05g20310, Zosma06g18750

Coenzyme metabolism > thiamine pyrophosphate biosynthesis > thiazole biosynthesis > hydoxyethylthiazole kinase (2):
Zosma06g05780 Zosma07g01510
